Organism: Arabidopsis thaliana
Source: MapMan bin assignment (MapMan store resource 532)

Genes assigned to this bin (1):
- AT4G02720 (Ras-induced vulval development antagonist protein)

MapMan bin: Protein biosynthesis > ribosome biogenesis > rRNA biosynthesis > rRNA transcription > regulatory protein (MAS2)
Identifier: 17.1.1.1.3
Parent bin: Protein biosynthesis > ribosome biogenesis > rRNA biosynthesis > rRNA transcription
